Organism: Triticum turgidum
Source: MapMan bin assignment (PLAZA 5.0)

Component COX1 (3):
TRITD7Av1G052860, TRITD6Bv1G191010, TRITD2Bv1G119790

Component COX2 (8):
TRITD6Bv1G105130, TRITD1Bv1G221630, TRITD3Bv1G220890, TRITD6Bv1G095420, TRITD7Av1G028530, TRITD5Av1G087870, TRITD2Bv1G011920, TRITD7Av1G022930

Component COX3 (2):
TRITD1Av1G219690, TRITD3Bv1G250810

Component COX5b (3):
TRITD3Bv1G129060, TRITD4Av1G233600, TRITD3Av1G143420

Component COX5c (6):
TRITD3Bv1G030150, TRITD3Bv1G030240, TRITD3Bv1G030250, TRITD3Bv1G030260, TRITD5Av1G047320, TRITD5Bv1G044180

Component COX6a (1):
TRITD5Bv1G205580

Component COX6b (2):
TRITD2Av1G051750, TRITD2Bv1G063570

MapMan bin: Cellular respiration > oxidative phosphorylation > cytochrome c oxidase complex > core components
Identifier: 2.4.5.1
Parent bin: Cellular respiration > oxidative phosphorylation > cytochrome c oxidase complex
Child terms with annotated genes: Cellular respiration > oxidative phosphorylation > cytochrome c oxidase complex > core components > component COX1 (3); Cellular respiration > oxidative phosphorylation > cytochrome c oxidase complex > core components > component COX2 (8); Cellular respiration > oxidative phosphorylation > cytochrome c oxidase complex > core components > component COX3 (2); Cellular respiration > oxidative phosphorylation > cytochrome c oxidase complex > core components > component COX5b (3); Cellular respiration > oxidative phosphorylation > cytochrome c oxidase complex > core components > component COX5c (6); Cellular respiration > oxidative phosphorylation > cytochrome c oxidase complex > core components > component COX6a (1); Cellular respiration > oxidative phosphorylation > cytochrome c oxidase complex > core components > component COX6b (2)
